Protein homeostasis > ubiquitin-proteasome system > 26S proteasome > 19S regulatory particle > ATPase components > regulatory component RPT4
Selaginella moellendorffii, MapMan bin assignment (PLAZA 5.0)

Identifier: 19.2.5.2.1.4
Parent bin: Protein homeostasis > ubiquitin-proteasome system > 26S proteasome > 19S regulatory particle > ATPase components

Genes assigned to this bin (1):
- SMO116G0471
